Gene set: KEGG_PROTEASOME_INHIBITOR_SUBUNIT_1_(PI31)
Species: Populus trichocarpa
Database: PlantGSEA
Description: proteasome inhibitor subunit 1 (PI31)

Genes (1):
Potri.016G103800
